A KEGG organism pathway
Organism: Columba livia (rock pigeon) (Eukaryotes > Animals > Birds > other Neoaves)
Genes are placed on KEGG's reference pathway by orthology. The organism may not use every step.

Genes:
  SEC61A2 (102086241): LOW QUALITY PROTEIN: protein transport protein Sec61 subunit alpha [K10956]
  SEC61A1 (102093863): protein transport protein Sec61 subunit alpha [K10956]
  SEC61B (102094492): protein transport protein Sec61 subunit beta [K09481]
  SEC61G (102096803): protein transport protein Sec61 subunit gamma [K07342]
  SEC62 (102088527): translocation protein SEC62 [K12275]
  SEC63 (102094976): translocation protein SEC63 homolog [K09540]
  RPN1 (102093317): dolichyl-diphosphooligosaccharide--protein glycosyltransferase subunit 1 [K12666]
  RPN2 (102098884): dolichyl-diphosphooligosaccharide--protein glycosyltransferase subunit 2 [K12667]
  DDOST (102097010): dolichyl-diphosphooligosaccharide--protein glycosyltransferase 48 kDa subunit [K12670]
  STT3A (102084919): LOW QUALITY PROTEIN: dolichyl-diphosphooligosaccharide--protein glycosyltransferase subunit STT3A [K07151; EC 2.4.99.18]
  STT3B (102088224): LOW QUALITY PROTEIN: dolichyl-diphosphooligosaccharide--protein glycosyltransferase subunit STT3B [K07151; EC 2.4.99.18]
  MAGT1 (102086430): magnesium transporter protein 1 [K19478]
  TUSC3 (102093841): tumor suppressor candidate 3 isoform X1 [K19478]
  OSTC (102084437): oligosaccharyltransferase complex subunit OSTC [K26501]
  TMEM258 (106146027): transmembrane protein 258 [K26502]
  KRTCAP2 (102094996): keratinocyte-associated protein 2 [K28202]
  CKAP4 (102089001): cytoskeleton-associated protein 4 [K13999]
  RRBP1 (102090733): ribosome-binding protein 1 isoform X2 [K14000]
  SIL1 (102095260): nucleotide exchange factor SIL1 isoform X1 [K14001]
  HYOU1 (102090637): hypoxia up-regulated protein 1 [K09486]
  HSPA5 (102089896): 78 kDa glucose-regulated protein [K09490; EC 5.6.1.10]
  DNAJB11 (102098521): dnaJ homolog subfamily [K09517]
  DNAJC1 (102090421): dnaJ homolog subfamily [K09521]

The pathway described above: Protein processing in endoplasmic reticulum - Columba livia (rock pigeon)
KEGG pathway clv04141
Class: Genetic Information Processing > Folding, sorting and degradation
